A KEGG organism pathway
Organism: Nitratidesulfovibrio vulgaris Miyazaki F (Prokaryotes > Bacteria > Thermodesulfobacteriota > Nitratidesulfovibrio)
Genes are placed on KEGG's reference pathway by orthology. The organism may not use every step.

## Genes
* DvMF_2286: flagellar hook-basal body complex subunit FliE [K02408]
* DvMF_2287: flagellar M-ring protein FliF [K02409]
* DvMF_2288: flagellar motor switch protein FliG [K02410]
* DvMF_2289: flagellar assembly protein FliH, putative [K02411]
* DvMF_2290: flagellar protein export ATPase FliI [K02412; EC 7.4.2.8]
* DvMF_1393: flagellar export protein FliJ [K02413]
* DvMF_0248: flagellar hook-length control protein [K02414]
* DvMF_2009: flagellar basal body-associated protein FliL [K02415]
* DvMF_2212: flagellar basal body-associated protein FliL [K02415]
* DvMF_1396: flagellar motor switch protein FliM [K02416]
* DvMF_2213: flagellar motor switch protein FliN [K02417]
* DvMF_2214: flagellar biosynthesis protein FliO [K02418]
* DvMF_2215: flagellar biosynthetic protein FliP [K02419]
* DvMF_2216: flagellar biosynthetic protein FliQ [K02420]
* DvMF_2016: flagellar biosynthetic protein FliR [K02421]
* DvMF_2014: flagellar biosynthesis protein FlhA [K02400]
* DvMF_2015: flagellar biosynthetic protein FlhB [K02401]
* DvMF_2519: flagella basal body P-ring formation protein FlgA [K02386]
* DvMF_2284: flagellar basal-body rod protein FlgB [K02387]
* DvMF_2285: flagellar basal-body rod protein FlgC [K02388]
* DvMF_0247: flagellar hook capping protein [K02389]
* DvMF_1617: flagellar hook capping protein [K02389]
* DvMF_0246: protein of unknown function DUF1078 domain protein [K02390]
* DvMF_1808: protein of unknown function DUF1078 domain protein [K02390]
* DvMF_1618: protein of unknown function DUF1078 domain protein [K02390]
* DvMF_2517: protein of unknown function DUF1078 domain protein [K02391]
* DvMF_2518: flagellar basal-body rod protein FlgG [K02392]
* DvMF_2520: flagellar L-ring protein [K02393]
* DvMF_2521: flagellar P-ring protein [K02394]
* DvMF_2522: Peptidase M23 [K02395]
* DvMF_2524: flagellar hook-associated protein FlgK [K02396]
* DvMF_1619: flagellar hook-associated protein FlgK [K02396]
* DvMF_2525: flagellar hook-associated protein 3 [K02397]
* DvMF_1620: flagellar hook-associated protein 3 [K02397]
* DvMF_0786: flagellin domain protein [K02406]
* DvMF_0244: flagellin domain protein [K02406]
* DvMF_1474: flagellin domain protein [K02406]
* DvMF_2950: flagellin domain protein [K02406]
* DvMF_1622: flagellin domain protein [K02406]
* DvMF_2912: flagellar hook-associated 2 domain protein [K02407]
* DvMF_1621: flagellar hook-associated protein 2 domain protein [K02407]
* DvMF_2911: flagellar protein FliS [K02422]
* DvMF_1085: flagellar motor protein MotA [K02556]
* DvMF_0820: MotA/TolQ/ExbB proton channel [K02556]
* DvMF_2209: MotA/TolQ/ExbB proton channel [K02556]
* DvMF_2871: MotA/TolQ/ExbB proton channel [K02556]
* DvMF_2870: OmpA/MotB domain protein [K02557]
* DvMF_1084: OmpA/MotB domain protein [K02557]
* DvMF_0819: OmpA/MotB domain protein [K02557]
* DvMF_2210: OmpA/MotB domain protein [K02557]
* DvMF_2211: OmpA/MotB domain protein [K02557]
* DvMF_2585: anti-sigma-28 factor, FlgM [K02398]
* DvMF_0494: RNA polymerase, sigma 70 subunit, RpoD subfamily [K03086]
* DvMF_1324: sigma54 specific transcriptional regulator, Fis family [K10941]
* DvMF_0427: RNA polymerase, sigma 54 subunit, RpoN [K03092]
* DvMF_2011: RNA polymerase, sigma 28 subunit, FliA/WhiG [K02405]

The pathway described above: Flagellar assembly - Nitratidesulfovibrio vulgaris Miyazaki F
KEGG pathway dvm02040
Class: Cellular Processes > Cell motility
